# Protein translocation > nucleus > nucleocytoplasmic transport > nuclear pore complex (NPC) > inner ring > scaffold nucleoporin (NUP155)

Organism: Brassica rapa
Source: MapMan bin assignment (PLAZA 5.0)

Genes assigned to this bin (2):
- BraA09t41545Z
- BraA06t24267Z

Identifier: 23.5.1.1.2.3
Parent bin: Protein translocation > nucleus > nucleocytoplasmic transport > nuclear pore complex (NPC) > inner ring
